Organism: Mycobacterium kumamotonense. Proteins placed by automatic annotation (unreviewed entries).

Sub-pathway: succinyl-CoA from 2-oxoglutarate (dehydrogenase route)
Step 1 of 1: dihydrolipoyllysine-residue succinyltransferase (EC 2.3.1.61); oxoglutarate dehydrogenase (succinyl-transferring) (EC 1.2.4.2); 2-hydroxy-3-oxoadipate synthase (EC 2.2.1.5); 2-oxoglutarate decarboxylase (EC 4.1.1.71). Genes: kgd (ACT18_08685, A0A1B8SHV1)
  N(6)-[(R)-dihydrolipoyl]-L-lysyl-[protein] + succinyl-CoA = N(6)-[(R)-S(8)-succinyldihydrolipoyl]-L-lysyl-[protein] + CoA [RHEA:15213]
  N(6)-[(R)-lipoyl]-L-lysyl-[protein] + 2-oxoglutarate + H(+) = N(6)-[(R)-S(8)-succinyldihydrolipoyl]-L-lysyl-[protein] + CO2 [RHEA:12188]
  glyoxylate + 2-oxoglutarate + H(+) = 2-hydroxy-3-oxoadipate + CO2 [RHEA:14341]
  2-oxoglutarate + H(+) = succinate semialdehyde + CO2 [RHEA:10524]

Sub-pathway: succinate from succinyl-CoA (ligase route)
Step 1 of 1: succinate--CoA ligase (ADP-forming) (EC 6.2.1.5); succinate--CoA ligase (GDP-forming) (EC 6.2.1.4). Genes: sucD (ACT18_01725, A0A1B8SLS6), sucC (ACT18_01720, A0A1B8SLT8)
  succinate + ATP + CoA = succinyl-CoA + ADP + phosphate [RHEA:17661]
  GTP + succinate + CoA = succinyl-CoA + GDP + phosphate [RHEA:22120]

Sub-pathway: fumarate from succinate (eukaryal route)
Step 1 of 1: succinate dehydrogenase (EC 1.3.5.1). Genes: ACT18_19145 (A0A1B8SBJ8)
  a quinone + succinate = fumarate + a quinol [RHEA:40523]

Sub-pathway: (S)-malate from fumarate
Step 1 of 1: fumarate hydratase (EC 4.2.1.2). Genes: aspA (ACT18_08070, A0A1B8SHE8)
  (S)-malate = fumarate + H2O [RHEA:12460]

Sub-pathway: oxaloacetate from (S)-malate (quinone route)
Step 1 of 1: malate dehydrogenase (quinone) (EC 1.1.5.4). Genes: mqo (ACT18_09495, A0A1B8SGU6)
  (S)-malate + a quinone = a quinol + oxaloacetate [RHEA:46012]

Sub-pathway: isocitrate from oxaloacetate
Step 1 of 2: citrate synthase (unknown stereospecificity) (EC 2.3.3.16); citrate (Si)-synthase (EC 2.3.3.1). Genes: ACT18_23355 (A0A1B8S9G5), ACT18_01295 (A0A1B8SLJ4)
  oxaloacetate + acetyl-CoA + H2O = citrate + CoA + H(+) [RHEA:16845]
Step 2 of 2: aconitate hydratase (EC 4.2.1.3); 2-methylisocitrate dehydratase (EC 4.2.1.99). Genes: acnA (ACT18_16180, A0A1B8SDE4), acnA (ACT18_05435, A0A1B8SJG3)
  citrate = D-threo-isocitrate [RHEA:10336]
  (2S,3R)-3-hydroxybutane-1,2,3-tricarboxylate = 2-methyl-cis-aconitate + H2O [RHEA:17941]

Not placed at a step:
Other members. Genes: ACT18_01280 (A0A1B8SLG5)

Pathway: tricarboxylic acid cycle (carbohydrate metabolism) in Mycobacterium kumamotonense.
